Lipoprotein biosynthesis (signal peptide cleavage) in Candidatus Cryosericum terrychapinii

Class: Protein modification. Proteins placed by automatic annotation (unreviewed entries).

Other members. Genes: lspA (SMC7_04160, A0A398CU04)
